Type VI secretion system in Rhodophyticola CCM32

Genome GCF_004751985.1 (Alphaproteobacteria); 1 of 25 orthologous groups present.

- TagO, Type VI secretion system-associated protein TagO/VasI/EvfG (COG6040): E2K80_RS14635 (WP_135375661.1, 193 aa)
Not found in this genome: TssA (COG3515), TssB (COG3516), TssC (COG3517), TssD (COG3157), TssE (COG3518), TssF (COG3519), TssG (COG3520), TssI (COG3501), TssJ (COG3521), TssK (COG3522), TssL (COG3455), TssM (COG3523), TssN (COG6047), TssO (COG6048), Fha1 (COG3456), PAAR (COG4104), TagF (COG3913), TagJ (COG4455), Tai4 (COG6045), Tsi6 (COG6042), Tsi6 (COG6043), TsiV (COG6046), Tae4 (COG6044), VasL (COG6041)
